Organism: Mesobacillus zeae. Proteins placed by automatic annotation (unreviewed entries).

Sub-pathway: carbamoyl phosphate from L-arginine
Step 1 of 2: arginine deiminase (EC 3.5.3.6). Genes: arcA (D1970_11990, A0A398B436), arcA (D1970_00550, A0A398BEX3)
  L-arginine + H2O = L-citrulline + NH4(+) [RHEA:19597]

Pathway: L-arginine degradation via ADI pathway (amino-acid degradation) in Mesobacillus zeae.
